1-deoxy-D-xylulose 5-phosphate biosynthesis in Nocardia vermiculata

Class: Metabolic intermediate biosynthesis. Proteins placed by automatic annotation (unreviewed entries).

Sub-pathway: 1-deoxy-D-xylulose 5-phosphate from D-glyceraldehyde 3-phosphate and pyruvate
Step 1 of 1: 1-deoxy-D-xylulose-5-phosphate synthase (EC 2.2.1.7). Genes: dxs (HGA08_15455, A0A846XWT8), dxs (HGA08_25300, A0A846Y8F2)
  D-glyceraldehyde 3-phosphate + pyruvate + H(+) = 1-deoxy-D-xylulose 5-phosphate + CO2 [RHEA:12605]
